Enzyme classification > EC_1 oxidoreductases > EC_1.14 oxidoreductase acting on paired donor with incorporation or reduction of molecular oxygen
Chenopodium quinoa, MapMan bin assignment (MapMan store resource 546)

Identifier: 50.1.13
Parent bin: Enzyme classification > EC_1 oxidoreductases

Genes assigned to this bin (512):
aur62022111-ra, aur62036561-ra, aur62007125-ra, aur62039899-ra, aur62001221-ra, aur62004240-ra, aur62017344-ra, aur62003009-ra, aur62028318-ra, aur62031707-ra, aur62008249-ra, aur62044068-ra, aur62036551-ra, aur62017807-ra, aur62043327-ra, aur62001189-ra, aur62042741-ra, aur62019133-ra, aur62022304-ra, aur62011069-ra, aur62024225-ra, aur62014393-ra, aur62006230-ra, aur62031183-ra, aur62032230-ra,
aur62023556-ra, aur62007116-ra, aur62042742-ra, aur62023553-ra, aur62027280-ra, aur62032227-ra, aur62032538-ra, aur62027018-ra, aur62010461-ra, aur62027193-ra, aur62022014-ra, aur62009086-ra, aur62011912-ra, aur62030858-ra, aur62022370-ra, aur62024416-ra, aur62004751-ra, aur62027045-ra, aur62043194-ra, aur62001184-ra, aur62030500-ra, aur62001206-ra, aur62043322-ra, aur62035809-ra, aur62022125-ra,
aur62001933-ra, aur62034204-ra, aur62027017-ra, aur62011894-ra, aur62013772-ra, aur62004251-ra, aur62022711-ra, aur62043323-ra, aur62030600-ra, aur62022124-ra, aur62028566-ra, aur62022126-ra, aur62027132-ra, aur62031706-ra, aur62011914-ra, aur62001756-ra, aur62033989-ra, aur62014397-ra, aur62027282-ra, aur62016219-ra, aur62007593-ra, aur62035817-ra, aur62022115-ra, aur62011915-ra, aur62001471-ra,
aur62011884-ra, aur62034331-ra, aur62008332-ra, aur62015300-ra, aur62022145-ra, aur62031179-ra, aur62031156-ra, aur62018670-ra, aur62044401-ra, aur62015911-ra, aur62028222-ra, aur62003272-ra, aur62001224-ra, aur62008843-ra, aur62020543-ra, aur62018392-ra, aur62043195-ra, aur62020978-ra, aur62032076-ra, aur62003300-ra, aur62022995-ra, aur62034966-ra, aur62038346-ra, aur62009813-ra, aur62032595-ra,
aur62025933-ra, aur62020152-ra, aur62022116-ra, aur62029259-ra, aur62018894-ra, aur62018669-ra, aur62038999-ra, aur62027542-ra, aur62007451-ra, aur62026009-ra, aur62025319-ra, aur62016284-ra, aur62008247-ra, aur62012350-ra, aur62004250-ra, aur62024726-ra, aur62018391-ra, aur62014391-ra, aur62011417-ra, aur62018671-ra, aur62005616-ra, aur62010907-ra, aur62043881-ra, aur62044299-ra, aur62022716-ra,
aur62036975-ra, aur62004353-ra, aur62036567-ra, aur62032592-ra, aur62017345-ra, aur62032075-ra, aur62004263-ra, aur62016945-ra, aur62021767-ra, aur62022146-ra, aur62012238-ra, aur62034203-ra, aur62014394-ra, aur62004264-ra, aur62001317-ra, aur62044433-ra, aur62025699-ra, aur62036980-ra, aur62038695-ra, aur62027281-ra, aur62002099-ra, aur62006226-ra, aur62018792-ra, aur62011217-ra, aur62044069-ra,
aur62014402-ra, aur62039566-ra, aur62022880-ra, aur62015658-ra, aur62001183-ra, aur62003920-ra, aur62012348-ra, aur62009897-ra, aur62031171-ra, aur62003550-ra, aur62030903-ra, aur62015909-ra, aur62013268-ra, aur62003944-ra, aur62018895-ra, aur62027284-ra, aur62027536-ra, aur62026586-ra, aur62044697-ra, aur62032110-ra, aur62011885-ra, aur62025302-ra, aur62003008-ra, aur62030042-ra, aur62021517-ra,
aur62028220-ra, aur62013273-ra, aur62012001-ra, aur62042753-ra, aur62013605-ra, aur62006231-ra, aur62028217-ra, aur62038793-ra, aur62020312-ra, aur62019140-ra, aur62012045-ra, aur62017992-ra, aur62003261-ra, aur62013537-ra, aur62030889-ra, aur62002103-ra, aur62001180-ra, aur62028223-ra, aur62019700-ra, aur62039928-ra, aur62035820-ra, aur62030438-ra, aur62019134-ra, aur62023552-ra, aur62004626-ra,
aur62022109-ra, aur62044030-ra, aur62022100-ra, aur62025316-ra, aur62039563-ra, aur62039573-ra, aur62032112-ra, aur62036752-ra, aur62011882-ra, aur62007470-ra, aur62028221-ra, aur62025188-ra, aur62027538-ra, aur62023384-ra, aur62019732-ra, aur62025312-ra, aur62031002-ra, aur62029652-ra, aur62007284-ra, aur62013606-ra, aur62024418-ra, aur62004249-ra, aur62024420-ra, aur62036562-ra, aur62028319-ra,
aur62022015-ra, aur62009083-ra, aur62022106-ra, aur62022102-ra, aur62044730-ra, aur62024415-ra, aur62029257-ra, aur62007330-ra, aur62014399-ra, aur62035677-ra, aur62022096-ra, aur62030794-ra, aur62011881-ra, aur62036978-ra, aur62034206-ra, aur62006234-ra, aur62024941-ra, aur62022993-ra, aur62025402-ra, aur62016286-ra, aur62014400-ra, aur62010642-ra, aur62032673-ra, aur62022717-ra, aur62013264-ra,
aur62024727-ra, aur62002107-ra, aur62024735-ra, aur62038237-ra, aur62028308-ra, aur62035676-ra, aur62019138-ra, aur62025318-ra, aur62030441-ra, aur62001204-ra, aur62020713-ra, aur62025317-ra, aur62042754-ra, aur62014223-ra, aur62016353-ra, aur62024725-ra, aur62004592-ra, aur62037000-ra, aur62036600-ra, aur62004265-ra, aur62016531-ra, aur62009892-ra, aur62006233-ra, aur62044565-ra, aur62036987-ra,
aur62022101-ra, aur62013267-ra, aur62014398-ra, aur62001219-ra, aur62007450-ra, aur62011886-ra, aur62001145-ra, aur62024114-ra, aur62023561-ra, aur62036563-ra, aur62010459-ra, aur62040924-ra, aur62028011-ra, aur62013271-ra, aur62023554-ra, aur62012934-ra, aur62022144-ra, aur62039562-ra, aur62031269-ra, aur62004082-ra, aur62028986-ra, aur62019136-ra, aur62036599-ra, aur62008248-ra, aur62017132-ra,
aur62031009-ra, aur62007452-ra, aur62029625-ra, aur62008253-ra, aur62028317-ra, aur62026011-ra, aur62019691-ra, aur62027490-ra, aur62001213-ra, aur62024313-ra, aur62033450-ra, aur62005517-ra, aur62022099-ra, aur62005300-ra, aur62031713-ra, aur62014392-ra, aur62031488-ra, aur62030443-ra, aur62027283-ra, aur62024736-ra, aur62034965-ra, aur62033991-ra, aur62002102-ra, aur62009899-ra, aur62019135-ra,
aur62022104-ra, aur62028219-ra, aur62030857-ra, aur62019137-ra, aur62010726-ra, aur62044067-ra, aur62037439-ra, aur62017991-ra, aur62007453-ra, aur62009786-ra, aur62043328-ra, aur62024419-ra, aur62033849-ra, aur62011573-ra, aur62007813-ra, aur62038051-ra, aur62011533-ra, aur62044566-ra, aur62038923-ra, aur62021172-ra, aur62038694-ra, aur62003923-ra, aur62032228-ra, aur62038234-ra, aur62022559-ra,
aur62030585-ra, aur62003271-ra, aur62009895-ra, aur62024958-ra, aur62010548-ra, aur62014401-ra, aur62004266-ra, aur62017864-ra, aur62011414-ra, aur62001207-ra, aur62019697-ra, aur62004252-ra, aur62003007-ra, aur62004242-ra, aur62011212-ra, aur62027044-ra, aur62001214-ra, aur62035108-ra, aur62036804-ra, aur62019689-ra, aur62028975-ra, aur62001185-ra, aur62014396-ra, aur62011895-ra, aur62010549-ra,
aur62011213-ra, aur62003273-ra, aur62036596-ra, aur62022710-ra, aur62015040-ra, aur62017605-ra, aur62031180-ra, aur62000653-ra, aur62034329-ra, aur62006235-ra, aur62019919-ra, aur62012359-ra, aur62006217-ra, aur62003681-ra, aur62001217-ra, aur62001205-ra, aur62019731-ra, aur62007115-ra, aur62030270-ra, aur62005334-ra, aur62044066-ra, aur62022105-ra, aur62031001-ra, aur62012346-ra, aur62043326-ra,
aur62039503-ra, aur62016644-ra, aur62016391-ra, aur62024723-ra, aur62017285-ra, aur62013275-ra, aur62007329-ra, aur62035812-ra, aur62017346-ra, aur62036572-ra, aur62039269-ra, aur62009898-ra, aur62011215-ra, aur62022319-ra, aur62005922-ra, aur62002106-ra, aur62023557-ra, aur62015147-ra, aur62031150-ra, aur62025315-ra, aur62027543-ra, aur62023339-ra, aur62029258-ra, aur62043880-ra, aur62038043-ra,
aur62030043-ra, aur62034377-ra, aur62036560-ra, aur62039402-ra, aur62037150-ra, aur62025313-ra, aur62019994-ra, aur62013965-ra, aur62044579-ra, aur62013964-ra, aur62042752-ra, aur62004593-ra, aur62007055-ra, aur62019733-ra, aur62019132-ra, aur62001220-ra, aur62031182-ra, aur62027156-ra, aur62001468-ra, aur62033972-ra, aur62031907-ra, aur62031144-ra, aur62027158-ra, aur62044710-ra, aur62013848-ra,
aur62004243-ra, aur62028224-ra, aur62015912-ra, aur62001729-ra, aur62015966-ra, aur62004539-ra, aur62035819-ra, aur62032113-ra, aur62004627-ra, aur62039656-ra, aur62027539-ra, aur62027979-ra, aur62027062-ra, aur62001216-ra, aur62019131-ra, aur62031932-ra, aur62023451-ra, aur62021528-ra, aur62004537-ra, aur62034201-ra, aur62019988-ra, aur62036598-ra, aur62034200-ra, aur62040098-ra, aur62013269-ra,
aur62009896-ra, aur62022870-ra, aur62001218-ra, aur62038233-ra, aur62043325-ra, aur62017853-ra, aur62014403-ra, aur62001627-ra, aur62017808-ra, aur62019680-ra, aur62020733-ra, aur62022103-ra, aur62039233-ra, aur62034802-ra, aur62017496-ra, aur62020313-ra, aur62019610-ra, aur62003504-ra, aur62036977-ra, aur62034003-ra, aur62015178-ra, aur62013265-ra, aur62027546-ra, aur62024133-ra, aur62018390-ra,
aur62039655-ra, aur62025932-ra, aur62014390-ra, aur62025303-ra, aur62022218-ra, aur62035922-ra, aur62015910-ra, aur62019699-ra, aur62036587-ra, aur62002766-ra, aur62031181-ra, aur62030603-ra
